Pyruvate fermentation in Lutibacter agarilyticus

Class: Fermentation. Proteins placed by automatic annotation (unreviewed entries).

Sub-pathway: formate from pyruvate
Step 1 of 1: formate C-acetyltransferase (EC 2.3.1.54). Genes: SAMN06265371_10642 (A0A238XHL2)
  formate + acetyl-CoA = pyruvate + CoA [RHEA:11844]
